TMEM129
Organism: Homo sapiens
Evidence: text mining, prediction, high-throughput screens or automatic expansion of pathway diagrams; not curated as such by hand
Identifier: A0AVI4
Protein name: E3 ubiquitin-protein ligase TM129

Text-mined or predicted regulation:
Transcription factors without a cited paper, each regulates transcription of TMEM129: E2F4 [ENCODE-proximal, PAZAR, DoRothEA confidence D]; ESR1, ETS1, FOS, FOXP1, MITF, TAL1, TFAP2C [PAZAR, DoRothEA confidence D]; MYNN, ZFX, ZNF639 [ReMap, DoRothEA confidence D]; ZEB1 [ENCODE-proximal]